Nitrogen metabolism in Lachancea nothofagi CBS 11611

Class: Energy metabolism. Proteins placed by automatic annotation (unreviewed entries).

Member: glutamate synthase (NADH) (EC 1.4.1.14). Genes: LANO_0E13146G (A0A1G4JYR4)
  2 L-glutamate + NAD(+) = L-glutamine + 2-oxoglutarate + NADH + H(+) [RHEA:13753]
